AGORA2 Bacillus cereus Rock1 3: Valine, leucine, and isoleucine metabolism
Organism: Bacillus cereus Rock1 3
46 reactions and 64 genes.

1. (S)-2-methylbutanoyl-CoA:enzyme N6-(dihydrolipoyl)lysine S-(2-methylbutanoyl)transferase, EC 2.3.1.168
   2-methylbutanoyl-CoA(4-) + dihydrolipoamide <-> S-(2-Methylbutanoyl)-dihydrolipoamide + CoA  (cytosol)
   Genes: BCERE0017_RS19810
   MetaNetX MNXR80058

2. 3-methylbutanoyl-CoA:enzyme N6-(dihydrolipoyl)lysine, EC 2.3.1.168
   dihydrolipoamide + Isovaleryl-CoA <-> S-(2-Methylbutanoyl)-dihydrolipoamide + CoA  (cytosol)
   Genes: BCERE0017_RS19810
   MetaNetX MNXR80105

3. LPAMMBT2, EC 1.2.4.4
   2-Methyl-1-hydroxybutyl-TPP + lipoamide <-> S-(2-Methylbutanoyl)-dihydrolipoamide + Thiamine diphosphate  (cytosol)
   Genes: BCERE0017_RS19800 and BCERE0017_RS19805
   MetaNetX MNXR80309

4. Branched-chain alpha-keto acid dehydrogenase, E1 component, beta subunit (EC 1.2.4.4)
   3-methyl-2-oxobutanoate + H+ + Thiamine diphosphate -> 2-Methyl-1-hydroxypropyl-TPP + CO2  (cytosol)
   Genes: BCERE0017_RS19800 and BCERE0017_RS19805
   MetaNetX MNXR75110

5. LPAMMPT, EC 1.2.4.4
   2-Methyl-1-hydroxypropyl-TPP + lipoamide <-> S-(2-Methylpropanoyl)-dihydrolipoamide + Thiamine diphosphate  (cytosol)
   Genes: BCERE0017_RS19805 and BCERE0017_RS19800
   MetaNetX MNXR80306

6. 2-methylpropanoyl-coa[c]:enzyme N6-(dihydrolipoyl)lysine, EC 2.3.1.168
   dihydrolipoamide + isobutyryl-CoA(4-) <-> S-(2-Methylpropanoyl)-dihydrolipoamide + CoA  (cytosol)
   Genes: BCERE0017_RS19810
   MetaNetX MNXR79575

7. 3 methyl 2 oxopentanoate decarboxylase, EC 1.2.4.4
   3-methyl-2-oxopentanoate + H+ + Thiamine diphosphate -> 2-Methyl-1-hydroxybutyl-TPP + CO2  (cytosol)
   Genes: BCERE0017_RS19805 and BCERE0017_RS19800
   MetaNetX MNXR80308

8. 4-methyl-2-oxopentanoate decarboxylase, EC 1.2.4.4
   4-methyl-2-oxopentanoate + H+ + Thiamine diphosphate -> 3-Methyl-1-hydroxybutyl-TPP + CO2  (cytosol)
   Genes: BCERE0017_RS19800 and BCERE0017_RS19805
   MetaNetX MNXR75112

9. LPAMMBT, EC 1.2.4.4
   3-Methyl-1-hydroxybutyl-TPP + lipoamide <-> S-(3-Methylbutanoyl)-dihydrolipoamide + Thiamine diphosphate  (cytosol)
   Genes: BCERE0017_RS19805 and BCERE0017_RS19800
   MetaNetX MNXR80307

10. (S)-2-Aceto-2-hydroxybutanoate pyruvate-lyase (carboxylating), EC 2.2.1.6
   2-Oxobutanoate + Hydroxy ethyl Thiamin diphosphate <-> (S)-2-Aceto-2-hydroxybutanoate + Thiamine diphosphate  (cytosol)
   Genes: 526981.3.1605_6.peg or 526981.3.1606_7.peg or 526981.3.1961_8.peg or 526981.3.1962_6.peg
   MetaNetX MNXR79679

11. (S)-2-Aceto-2-hydroxybutanoate isomerase, EC 1.1.1.86, 5.4.99.3
   (S)-2-Aceto-2-hydroxybutanoate <-> (R)-3-Hydroxy-3-methyl-2-oxopentanoate  (cytosol)
   Genes: (WP_001151719.1 or WP_000861153.1 or BCERE0017_RS06355 or BCERE0017_RS08070) or (BCERE0017_RS08070 or WP_000861153.1 or WP_001151719.1 or BCERE0017_RS06355)
   MetaNetX MNXR76597

12. (R)-2,3-Dihydroxy-3-methylpentanoate:NADP+ oxidoreductase, EC 1.1.1.86
   (R)-2,3-Dihydroxy-3-methylpentanoate + NADP+ <-> (R)-3-Hydroxy-3-methyl-2-oxopentanoate + H+ + NADPH  (cytosol)
   Genes: (BCERE0017_RS06355 or WP_000861153.1 or WP_001151719.1 or BCERE0017_RS08070) or (BCERE0017_RS08070 or BCERE0017_RS06355 or WP_000861153.1 or WP_001151719.1)
   MetaNetX MNXR83171

13. ketol-acid reductoisomerase (2-Acetolactate), EC 1.1.1.86
   (S)-2-Aceto-2-hydroxybutanoate + H+ + NADPH <-> (R)-2,3-Dihydroxy-3-methylpentanoate + NADP+  (cytosol)
   Genes: 526981.3.1607.peg or 526981.3.1960.peg

14. Dihydroxy-acid dehydratase (2,3-dihydroxy-3-methylpentanoate), EC 4.2.1.9
   (R)-2,3-Dihydroxy-3-methylpentanoate -> 3-methyl-2-oxopentanoate + H2O  (cytosol)
   Genes: 526981.3.1959.peg
   MetaNetX MNXR79704

15. Isoleucine Transaminase, EC 2.6.1.42
   2-Oxoglutarate + L-isoleucine <-> 3-methyl-2-oxopentanoate + L-glutamate  (cytosol)
   Genes: 526981.3.1604_18.peg or 526981.3.1963_18.peg
   Rhea 24804; KEGG R02199; MetaNetX MNXR96228

16. Leucine Transaminase, EC 2.6.1.42, 2.6.1.6, 2.6.1.67
   2-Oxoglutarate + L-leucine <-> 4-methyl-2-oxopentanoate + L-glutamate  (cytosol)
   Genes: 526981.3.1604_18.peg or 526981.3.1963_18.peg
   Rhea 18324; KEGG R01090; MetaNetX MNXR96229

17. Valine Transaminase, EC 2.6.1.42, 2.6.1.6
   2-Oxoglutarate + L-valine <-> 3-methyl-2-oxobutanoate + L-glutamate  (cytosol)
   Genes: 526981.3.1604_18.peg or 526981.3.1963_18.peg
   KEGG R01214; MetaNetX MNXR96230

18. 3-methyl-2-oxobutanoate synthase, EC 2.3.3.13, 4.1.3.12
   3-Carboxy-3-hydroxy-4-methylpentanoate + CoA + H+ <-> 3-methyl-2-oxobutanoate + Acetyl-CoA + H2O  (cytosol)
   Genes: 526981.3.1608.peg
   MetaNetX MNXR3135

19. Valine dehydrogenase (NAD+), EC 1.4.1.23
   H2O + NAD+ + L-valine <-> 3-methyl-2-oxobutanoate + H+ + NADH + Ammonium  (cytosol)
   Genes: 526981.3.4550.peg
   MetaNetX MNXR93715

20. pyruvatethiamin diphosphate acetaldehydetransferase, EC 2.2.1.6
   H+ + Pyruvate + Thiamine diphosphate -> CO2 + Hydroxy ethyl Thiamin diphosphate  (cytosol)
   Genes: BCERE0017_RS11245 or ((BCERE0017_RS08080 or BCERE0017_RS06345) and (ilvN [WP_000822948.1] or BCERE0017_RS06350 or BCERE0017_RS08075)) or BCERE0017_RS03250 or (BCERE0017_RS18720 and BCERE0017_RS18725) or (I0K03_RS08810 [WP_000019908.1] or WP_000392600.1 or WP_000095847.1 or WP_000103538.1) or BCERE0017_RS11245
   MetaNetX MNXR73600

21. 2-Acetolactate pyruvate-lyase (carboxylating), EC 2.2.1.6
   (S)-2-Acetolactate + Thiamine diphosphate <-> Hydroxy ethyl Thiamin diphosphate + Pyruvate  (cytosol)
   Genes: 526981.3.1605_6.peg or 526981.3.1606_7.peg or 526981.3.1961_8.peg or 526981.3.1962_6.peg
   MetaNetX MNXR70454

22. acetolactate synthase, EC 2.2.1.6
   H+ + 2 Pyruvate -> (S)-2-Acetolactate + CO2  (cytosol)
   Genes: WP_000095847.1 or WP_000392600.1 or I0K03_RS08810 [WP_000019908.1] or WP_000103538.1
   MetaNetX MNXR68259

23. (S)-2-Acetolactate isomerase, EC 5.4.99.3, 1.1.1.86
   (S)-2-Acetolactate <-> 2-Oxo-3-hydroxyisovalerate  (cytosol)
   Genes: 526981.3.1607.peg or 526981.3.1960.peg
   MetaNetX MNXR74397

24. ketol-acid reductoisomerase (2,3-dihydroxy-3-methylbutanoate), EC 1.1.1.86
   (R)-2,3-Dihydroxy-3-methylbutanoate + NADP+ <-> 2-Oxo-3-hydroxyisovalerate + H+ + NADPH  (cytosol)
   Genes: 526981.3.1607.peg or 526981.3.1960.peg
   MetaNetX MNXR74267

25. ketol-acid reductoisomerase (2,3-dihydroxy-3-methylbutanoate), EC 1.1.1.86
   (R)-2,3-Dihydroxy-3-methylbutanoate + NADP+ <-> (S)-2-Acetolactate + H+ + NADPH  (cytosol)
   Genes: 526981.3.1607.peg or 526981.3.1960.peg
   MetaNetX MNXR69294

26. Lipoamide synthase, EC 1.2.4.1
   S-Acetyldihydrolipoamide + Thiamine diphosphate -> Hydroxy ethyl Thiamin diphosphate + lipoamide  (cytosol)
   Genes: BCERE0017_RS18725 and BCERE0017_RS18720
   MetaNetX MNXR79609

27. 3-hydroxyisobutyryl-CoA hydrolase, EC 3.1.2.4
   (S)-3-Hydroxyisobutyryl-CoA + H2O -> 3-hydroxy-2-methylpropanoate + CoA + H+  (cytosol)
   Genes: (BCERE0017_RS10285 or WP_000138562.1) or (BCERE0017_RS10285 or WP_000138562.1)
   MetaNetX MNXR32754

28. 3 hydroxyisobutyrate dehydrogenase, EC 1.1.1.31
   3-hydroxy-2-methylpropanoate + NAD+ -> 2-methyl-3-oxopropanoate + H+ + NADH  (cytosol)
   Genes: (I0K03_RS11275 [WP_000719424.1] or BCERE0017_RS10300) or (WP_000486351.1 or BCERE0017_RS23295) or (I0K03_RS11275 [WP_000719424.1] or BCERE0017_RS10300)
   MetaNetX MNXR2960

29. methylmalonate-semialdehyde dehydrogenase, EC 1.2.1.27
   2-methyl-3-oxopropanoate + CoA + NAD+ -> CO2 + NADH + Propanoyl-CoA  (cytosol)
   Genes: (BCERE0017_RS15650 or BCERE0017_RS11445) or BCERE0017_RS10295
   MetaNetX MNXR3609

30. (S)-2-methylbutanoyl-CoA:oxygen 2,3-oxidoreductase, EC 1.3.8.1
   2 2-methylbutanoyl-CoA(4-) + O2 -> 2 2-methylcrotonoyl-CoA(4-) + 2 H2O  (cytosol)
   Genes: BCERE0017_RS10305 or BCERE0017_RS14070 or BCERE0017_RS23310 or BCERE0017_RS25395 or BCERE0017_RS25390
   MetaNetX MNXR79601

31. 3-Methylbutanoyl-CoA:(acceptor) 2,3-oxidoreductase, EC 1.3.8.4
   FAD + Isovaleryl-CoA <-> 3-methylbut-2-enoyl-CoA(4-) + FADH2  (cytosol)
   Genes: BCERE0017_RS11610
   MetaNetX MNXR81484

32. Methylcrotonyl-CoA carboxylase, EC 6.4.1.4
   3-methylbut-2-enoyl-CoA(4-) + ATP + Bicarbonate <-> trans-3-methylglutaconyl-CoA(5-) + ADP + H+ + phosphate  (cytosol)
   Genes: BCERE0017_RS11605 and BCERE0017_RS11585
   MetaNetX MNXR3438

33. (S)-3-Hydroxy-3-methylglutaryl-CoA hydro-lyase, EC 4.2.1.18
   Hydroxymethylglutaryl-CoA <-> trans-3-methylglutaconyl-CoA(5-) + H2O  (cytosol)
   Genes: BCERE0017_RS11590 or BCERE0017_RS11590
   MetaNetX MNXR3519

34. acyl-CoA dehydrogenase (Isobutiryl-CoA), EC 1.3.8.1
   2 isobutyryl-CoA(4-) + O2 -> 2 2-Methylprop-2-enoyl-CoA + 2 H2O  (cytosol)
   Genes: BCERE0017_RS25390 or BCERE0017_RS10305 or BCERE0017_RS23310 or BCERE0017_RS14070 or BCERE0017_RS25395
   MetaNetX MNXR428

35. (2S)-alpha-Leucine 2,3-aminomutase
   L-leucine <-> (3R)-beta-Leucine  (cytosol)
   Genes: WP_000616760.1 or BCERE0017_RS23005

36. dihydroxy-acid dehydratase (2,3-dihydroxy-3-methylbutanoate), EC 4.2.1.9
   (R)-2,3-Dihydroxy-3-methylbutanoate -> 3-methyl-2-oxobutanoate + H2O  (cytosol)
   Genes: 526981.3.1959.peg
   MetaNetX MNXR68691

37. (2R,3S)-3-methylmalate:NAD+ oxidoreductase
   D-erythro-3-Methylmalate + NAD+ -> 2-Oxobutanoate + CO2 + NADH  (cytosol)
   Genes: 526981.3.1609.peg

38. 3-isopropylmalate dehydrogenase (EC 1.1.1.85)
   3-Carboxy-2-hydroxy-4-methylpentanoate + NAD+ <-> 3-Carboxy-4-methyl-2-oxopentanoate + H+ + NADH  (cytosol)
   Genes: 526981.3.1609.peg
   MetaNetX MNXR3132

39. 2-Oxo-4-methyl-3-carboxypentanoate decarboxylation, EC 1.1.1.85
   3-Carboxy-4-methyl-2-oxopentanoate + H+ -> 4-methyl-2-oxopentanoate + CO2  (cytosol)
   MetaNetX MNXR3962

40. 3-isopropylmalate dehydratase, EC 4.2.1.33
   3-Carboxy-2-hydroxy-4-methylpentanoate <-> 2-Isopropylmaleate + H2O  (cytosol)
   Genes: 526981.3.1610_15.peg or 526981.3.1611_16.peg
   MetaNetX MNXR3134

41. 2-isopropylmalate hydratase, EC 4.2.1.33
   2-Isopropylmaleate + H2O <-> 3-Carboxy-3-hydroxy-4-methylpentanoate  (cytosol)
   Genes: 526981.3.1610_15.peg or 526981.3.1611_16.peg
   MetaNetX MNXR3133

42. L-leucine:NAD+ oxidoreductase(deaminating) irreversible
   H2O + L-leucine + NAD+ -> 4-methyl-2-oxopentanoate + H+ + NADH + Ammonium  (cytosol)
   Genes: 526981.3.4550.peg

43. ile-L[c]:nad[c]+ oxidoreductase(deaminating) irreversible
   H2O + L-isoleucine + NAD+ -> 3-methyl-2-oxopentanoate + H+ + NADH + Ammonium  (cytosol)
   Genes: 526981.3.4550.peg

44. 2-Methylacetyl-CoA thiolase, EC 2.3.1.16
   2-methylacetoacetyl-CoA(4-) + CoA -> Acetyl-CoA + Propanoyl-CoA  (cytosol)
   Genes: BCERE0017_RS25405 or (BCERE0017_RS23300 or BCERE0017_RS16685 or BCERE0017_RS19365)
   MetaNetX MNXR342

45. (2R,3S)-2-methylmalyl-CoA hydro-lyase (2-methylfumaryl-CoA-forming)
   L-erythro-3-Methylmalyl-CoA <-> H2O + H+ + Mesaconyl-CoA  (cytosol)
   Genes: WP_000776365.1 or WP_000454188.1 or I0K03_RS21300 [WP_000025016.1] or I0K03_RS22380 [WP_000914174.1] or I0K03_RS22040 [WP_000911298.1] or BCERE0017_RS21210

46. methylmalonate-semialdehyde dehydrogenase (malonic semialdehyde), EC 1.2.1.27
   CoA + 3-oxopropanoate + NAD+ -> Acetyl-CoA + CO2 + NADH  (cytosol)
   Genes: (BCERE0017_RS11445 or BCERE0017_RS15650) or BCERE0017_RS10295
   MetaNetX MNXR3607

Genes: BCERE0017_RS06355, WP_000861153.1, WP_001151719.1, BCERE0017_RS08070, BCERE0017_RS19810, BCERE0017_RS10285, WP_000138562.1, BCERE0017_RS19800, BCERE0017_RS19805, 526981.3.1608.peg, 526981.3.1605_6.peg, 526981.3.1606_7.peg, 526981.3.1961_8.peg, 526981.3.1962_6.peg, WP_000095847.1, WP_000392600.1, I0K03_RS08810, WP_000103538.1, BCERE0017_RS11245, BCERE0017_RS08080, BCERE0017_RS06345, ilvN, BCERE0017_RS06350, BCERE0017_RS08075, BCERE0017_RS03250, BCERE0017_RS18720, BCERE0017_RS18725, BCERE0017_RS10305, BCERE0017_RS14070, BCERE0017_RS23310, BCERE0017_RS25395, BCERE0017_RS25390, BCERE0017_RS11610, 526981.3.1607.peg, 526981.3.1960.peg, WP_000616760.1, BCERE0017_RS23005, 526981.3.1959.peg, I0K03_RS11275, BCERE0017_RS10300, WP_000486351.1, BCERE0017_RS23295, 526981.3.1604_18.peg, 526981.3.1963_18.peg, 526981.3.1609.peg, 526981.3.1610_15.peg, 526981.3.1611_16.peg, 526981.3.4550.peg, BCERE0017_RS25405, BCERE0017_RS23300, BCERE0017_RS16685, BCERE0017_RS19365, BCERE0017_RS11605, BCERE0017_RS11585, BCERE0017_RS11590, WP_000776365.1, WP_000454188.1, I0K03_RS21300, I0K03_RS22380, I0K03_RS22040, BCERE0017_RS21210, BCERE0017_RS15650, BCERE0017_RS11445, BCERE0017_RS10295